A KEGG organism pathway
Organism: Thermogladius calderae (Prokaryotes > Archaea > Thermoproteota > Thermogladius)
Derived from the reference map by orthology, which does not show that the pathway is active here.

[Reactions]
  L-Asparagine => L-Aspartate. L-Asparagine + H2O <=> L-Aspartate + Ammonia (R00485, EC 3.5.1.1). Catalysed by L-asparaginase / beta-aspartyl-peptidase: TCELL_0913.
  Glycine <=> L-Serine. 5,10-Methylenetetrahydrofolate + Glycine + H2O <=> Tetrahydrofolate + L-Serine (R00945, EC 2.1.2.1). Catalysed by glycine hydroxymethyltransferase: TCELL_0801.

Name of this pathway: Cyanoamino acid metabolism - Thermogladius calderae
KEGG pathway thg00460
Class: Metabolism > Metabolism of other amino acids
